Menaquinone biosynthesis in Mesobaculum littorinae

Class: Quinol/quinone metabolism. Proteins placed by automatic annotation (unreviewed entries).

Sub-pathway: menaquinol from 1,4-dihydroxy-2-naphthoate
Step 2 of 2: demethylmenaquinone methyltransferase (EC 2.1.1.163); 2-methoxy-6-polyprenyl-1,4-benzoquinol methylase (EC 2.1.1.201). Genes: ubiE (EKE94_10780, A0A438AHY6)
  a 2-demethylmenaquinol + S-adenosyl-L-methionine = a menaquinol + S-adenosyl-L-homocysteine + H(+) [RHEA:42640]
  a 2-methoxy-6-(all-trans-polyprenyl)benzene-1,4-diol + S-adenosyl-L-methionine = a 5-methoxy-2-methyl-3-(all-trans-polyprenyl)benzene-1,4-diol + S-adenosyl-L-homocysteine + H(+) [RHEA:28286]
